Tetrahydrofolate biosynthesis in Luteimonas marina

Class: Cofactor biosynthesis. Proteins placed by automatic annotation (unreviewed entries).

Sub-pathway: 2-amino-4-hydroxy-6-hydroxymethyl-7,8-dihydropteridine diphosphate from 7,8-dihydroneopterin triphosphate
Step 3 of 4: dihydroneopterin aldolase (EC 4.1.2.25); 7,8-dihydroneopterin epimerase (EC 5.1.99.8). Genes: folB (FQY83_05135, A0A5C5U903)
  7,8-dihydroneopterin = 6-hydroxymethyl-7,8-dihydropterin + glycolaldehyde [RHEA:10540]
  7,8-dihydroneopterin = 7,8-dihydromonapterin [RHEA:45328]

Sub-pathway: 7,8-dihydrofolate from 2-amino-4-hydroxy-6-hydroxymethyl-7,8-dihydropteridine diphosphate and 4-aminobenzoate
Step 1 of 2: dihydropteroate synthase (EC 2.5.1.15). Genes: folP (FQY83_00425, A0A5C5UBA4), sul1 (FQY83_03455, A0A5C5UCY5)
  (7,8-dihydropterin-6-yl)methyl diphosphate + 4-aminobenzoate = 7,8-dihydropteroate + diphosphate [RHEA:19949]
Step 2 of 2: tetrahydrofolate synthase (EC 6.3.2.17); dihydrofolate synthase (EC 6.3.2.12). Genes: folC (FQY83_16435, A0A5C5TUI8)
  (6S)-5,6,7,8-tetrahydrofolyl-(gamma-L-Glu)(n) + L-glutamate + ATP = (6S)-5,6,7,8-tetrahydrofolyl-(gamma-L-Glu)(n+1) + ADP + phosphate + H(+) [RHEA:10580]
  7,8-dihydropteroate + L-glutamate + ATP = 7,8-dihydrofolate + ADP + phosphate + H(+) [RHEA:23584]
  10-formyltetrahydrofolyl-(gamma-L-Glu)(n) + L-glutamate + ATP = 10-formyltetrahydrofolyl-(gamma-L-Glu)(n+1) + ADP + phosphate + H(+) [RHEA:51904]
  (6R)-5,10-methylenetetrahydrofolyl-(gamma-L-Glu)(n) + L-glutamate + ATP = (6R)-5,10-methylenetetrahydrofolyl-(gamma-L-Glu)(n+1) + ADP + phosphate + H(+) [RHEA:51912]

Sub-pathway: 5,6,7,8-tetrahydrofolate from 7,8-dihydrofolate
Step 1 of 1: dihydrofolate reductase (EC 1.5.1.3). Genes: FQY83_07795 (A0A5C5U473)
  (6S)-5,6,7,8-tetrahydrofolate + NADP(+) = 7,8-dihydrofolate + NADPH + H(+) [RHEA:15009]

Not placed at a step:
Other members. Genes: folK (FQY83_05145, A0A5C5U928), folK (FQY83_00665, A0A5C5UC46)
